Organism: Anthoceros agrestis
Source: MapMan bin assignment (PLAZA 5.0)

Pyridoxal kinase (1):
AagrBONN_evm.TU.Sc2ySwM_344.3276

MapMan bin: Coenzyme metabolism > pyridoxalphosphate biosynthesis > salvage biosynthetic pathway
Identifier: 7.7.2
Parent bin: Coenzyme metabolism > pyridoxalphosphate biosynthesis
Child terms with annotated genes: Coenzyme metabolism > pyridoxalphosphate biosynthesis > salvage biosynthetic pathway > pyridoxal kinase (SNO1/SOS4) (1)
